Fatty acid beta-oxidation in Litorivita pollutaquae

Class: Lipid metabolism. Proteins placed by automatic annotation (unreviewed entries).

Member: 3-hydroxyacyl-CoA dehydrogenase (EC 1.1.1.35). Genes: DI396_12100 (A0A2V4NA44), DI396_13405 (A0A2V4NKI9), DI396_03625 (A0A2V4NVP1)
  a (3S)-3-hydroxyacyl-CoA + NAD(+) = a 3-oxoacyl-CoA + NADH + H(+) [RHEA:22432]
Other members. Genes: DI396_04305 (A0A2V4MNC2), DI396_08545 (A0A2V4NNW2)
